MapMan bin: Coenzyme metabolism > tetrapyrrol biosynthesis > uroporphyrinogen III formation > porphobilinogen synthase
Species: Setaria viridis
Database: MapMan bin assignment (PLAZA 5.0)
Identifier: 7.12.2.1
Parent bin: Coenzyme metabolism > tetrapyrrol biosynthesis > uroporphyrinogen III formation

Genes assigned to this bin (1):
- LOC117852193 (delta-aminolevulinic acid dehydratase, chloroplastic)
